L-valine biosynthesis in Marvinbryantia formatexigens DSM 14469

Class: Amino-acid biosynthesis. Proteins placed by automatic annotation (unreviewed entries).

Sub-pathway: L-valine from pyruvate
Step 1 of 4: acetolactate synthase (EC 2.2.1.6). Genes: ilvB (BRYFOR_07079, C6LEM9), ilvB (BRYFOR_07665, C6LGA5), ilvN (BRYFOR_07666, C6LGA6), ilvN (BRYFOR_08714, C6LJ79)
  2 pyruvate + H(+) = (2S)-2-acetolactate + CO2 [RHEA:25249]
Step 2 of 4: ketol-acid reductoisomerase (NADP(+)) (EC 1.1.1.86); ketol-acid reductoisomerase [NAD(P)(+)] (EC 1.1.1.383). Genes: ilvC (BRYFOR_08712, C6LJ77)
  (2R)-2,3-dihydroxy-3-methylbutanoate + NADP(+) = (2S)-2-acetolactate + NADPH + H(+) [RHEA:22068]
  (2R,3R)-2,3-dihydroxy-3-methylpentanoate + NADP(+) = (S)-2-ethyl-2-hydroxy-3-oxobutanoate + NADPH + H(+) [RHEA:13493]
Step 3 of 4: dihydroxy-acid dehydratase (EC 4.2.1.9). Genes: ilvD (BRYFOR_07078, C6LEM8)
  (2R,3R)-2,3-dihydroxy-3-methylpentanoate = (S)-3-methyl-2-oxopentanoate + H2O [RHEA:27694]
  (2R)-2,3-dihydroxy-3-methylbutanoate = 3-methyl-2-oxobutanoate + H2O [RHEA:24809]
Step 4 of 4: branched-chain-amino-acid transaminase (EC 2.6.1.42). Genes: ilvE (BRYFOR_09813, C6LMB4)
  L-valine + 2-oxoglutarate = 3-methyl-2-oxobutanoate + L-glutamate [RHEA:24813]
  L-leucine + 2-oxoglutarate = 4-methyl-2-oxopentanoate + L-glutamate [RHEA:18321]
  L-isoleucine + 2-oxoglutarate = (S)-3-methyl-2-oxopentanoate + L-glutamate [RHEA:24801]
